AGORA2 Paenisporosarcina sp TG 14: Tetrahydrobiopterin metabolism
Organism: Paenisporosarcina sp TG 14
3 reactions and 2 genes.
Reactions are grouped by the subsystem they have in other AGORA2 strains.

1. 6, 7-Dihydropteridine Reductase (DHPR), EC 1.5.1.34
   6,7-dihydrobiopterin + H+ + NADH -> NAD+ + 5,6,7,8-tetrahydrobiopterin  (cytoplasm)
   Genes: C406_RS0102990

2. GTP Cyclohydrolase I (GTPCI), EC 3.5.4.16
   GTP + H2O -> 7,8-dihydroneopterin 3-triphosphate(4-) + Formate + H+  (cytoplasm)
   Genes: C406_RS0116865

3. NADPH:6, 7-Dihydropteridine Oxidoreductase Ec:1.5.1.34 (r0398)
   6,7-dihydrobiopterin + H+ + NADPH -> NADP+ + 5,6,7,8-tetrahydrobiopterin  (cytoplasm)
   Genes: C406_RS0102990